Organism: Desulfosporosinus metallidurans. Proteins placed by automatic annotation (unreviewed entries).

Other members. Genes: efp (DSOL_1814, A0A1Q8QXX3)

Pathway: polypeptide chain elongation (protein biosynthesis) in Desulfosporosinus metallidurans.
